Organism: Facklamia miroungae. Proteins placed by automatic annotation (unreviewed entries).

Other members. Genes: SAMN05421791_10326 (A0A1G7RFS7), SAMN05421791_1127 (A0A1G7UU87)

Pathway: GMP biosynthesis (purine metabolism) in Facklamia miroungae.
